MapMan bin: Cell division > DNA replication > organelle machinery > DNA polymerase (POP)
Species: Glycine max
Database: MapMan bin assignment (MapMan store resource 533)
Identifier: 13.1.6.1
Parent bin: Cell division > DNA replication > organelle machinery

Genes assigned to this bin (6):
glyma.14g191600, glyma.08g313400, glyma.19g036300, LOC100790704, LOC100797016, LOC100807239
